Myo-inositol biosynthesis in Entamoeba histolytica HM-1:IMSS

Class: Polyol metabolism. Proteins placed by automatic annotation (unreviewed entries).

Sub-pathway: myo-inositol from D-glucose 6-phosphate
Step 1 of 2: inositol-3-phosphate synthase (EC 5.5.1.4). Genes: EHI_165270 (B1N3E8), EHI_070720 (C4M5S9)
  D-glucose 6-phosphate = 1D-myo-inositol 3-phosphate [RHEA:10716]
Step 2 of 2: inositol-phosphate phosphatase (EC 3.1.3.25). Genes: EHI_175410 (C4M3A8)
  a myo-inositol phosphate + H2O = myo-inositol + phosphate [RHEA:24056]
